L-phenylalanine biosynthesis in Dongibacter bovis

Class: Amino-acid biosynthesis. Proteins placed by automatic annotation (unreviewed entries).

Sub-pathway: phenylpyruvate from prephenate
Step 1 of 1: prephenate dehydratase (EC 4.2.1.51). Genes: pheA (HF878_08020, A0A848BEG9)
  prephenate + H(+) = 3-phenylpyruvate + CO2 + H2O [RHEA:21648]
